Organism: Solanum lycopersicum
Source: MapMan bin assignment (PLAZA 5.0)

Genes assigned to this bin (1):
- LOC101244611 (U1 small nuclear ribonucleoprotein A)

MapMan bin: RNA processing > pre-mRNA splicing > U2-type-intron-specific major spliceosome > U1 small nuclear ribonucleoprotein particle (snRNP) > protein factor (U1A)
Identifier: 16.2.1.1.2
Parent bin: RNA processing > pre-mRNA splicing > U2-type-intron-specific major spliceosome > U1 small nuclear ribonucleoprotein particle (snRNP)
